Enzyme classification > EC_1 oxidoreductases > EC_1.1 oxidoreductase acting on CH-OH group of donor
Punica granatum, MapMan bin assignment (PLAZA 5.0)

Identifier: 50.1.1
Parent bin: Enzyme classification > EC_1 oxidoreductases

Genes assigned to this bin (108):
PGR004G0221, PGR004G0560, PGR004G0691, PGR004G1488, PGR004G1492, PGR004G1966, PGR004G1978, PGR004G2473, PGR031G0025, PGR031G0075, PGR031G0158, PGR031G0488, PGR031G0616, PGR031G0950, PGR031G0990, PGR031G1304, PGR031G1403, PGR031G1869, PGR031G1918, PGR031G2042, PGR031G2197, PGR031G2382, PGR031G2429, PGR031G2457, PGR031G2624,
PGR031G2650, PGR031G3033, PGR031G3237, PGR031G3254, PGR031G3355, PGR031G3688, PGR031G3758, PGR031G3959, PGR042G0508, PGR042G0976, PGR042G1397, PGR042G3871, PGR044G1893, PGR045G0003, PGR049G0003, PGR049G0004, PGR049G0007, PGR049G0009, PGR083G0850, PGR083G0880, PGR083G1057, PGR083G1131, PGR083G1245, PGR083G1267, PGR083G1460,
PGR083G1872, PGR083G1899, PGR083G2016, PGR083G2065, PGR083G2168, PGR083G2198, PGR083G2235, PGR083G2343, PGR083G2646, PGR096G0001, PGR096G0005, PGR102G0027, PGR102G0347, PGR102G0478, PGR102G0705, PGR102G1546, PGR102G1586, PGR102G1792, PGR102G1902, PGR102G1957, PGR102G2495, PGR102G2580, PGR102G2801, PGR102G2912, PGR119G0055,
PGR119G0176, PGR119G0327, PGR119G0432, PGR119G0457, PGR119G0676, PGR119G0717, PGR119G0907, PGR119G1013, PGR119G1129, PGR119G1150, PGR119G1319, PGR119G1366, PGR119G1963, PGR119G1967, PGR119G1995, PGR119G2122, PGR119G2180, PGR119G2208, PGR142G0255, PGR142G0324, PGR142G0744, PGR142G1314, PGR142G1454, PGR142G1507, PGR142G1668,
PGR142G1766, PGR142G2290, PGR142G2643, PGR142G3057, PGR142G3063, PGR142G3233, PGR142G4189, PGR142G4435
